Glycolysis in Nocardia terrae

Class: Carbohydrate degradation. Proteins placed by automatic annotation (unreviewed entries).

Sub-pathway: D-glyceraldehyde 3-phosphate and glycerone phosphate from D-glucose
Step 2 of 4: glucose-6-phosphate isomerase (EC 5.3.1.9). Genes: pgi (GPX89_37510, A0A7K1V8W0)
  alpha-D-glucose 6-phosphate = beta-D-fructose 6-phosphate [RHEA:11816]
Step 3 of 4: 6-phosphofructokinase (EC 2.7.1.11); tagatose-6-phosphate kinase (EC 2.7.1.144). Genes: pfkA (GPX89_04110, A0A7K1UPZ8)
  beta-D-fructose 6-phosphate + ATP = beta-D-fructose 1,6-bisphosphate + ADP + H(+) [RHEA:16109]
  D-tagatofuranose 6-phosphate + ATP = D-tagatofuranose 1,6-bisphosphate + ADP + H(+) [RHEA:12420]
Step 4 of 4: fructose-bisphosphate aldolase (EC 4.1.2.13). Genes: fbaA (GPX89_23400, A0A7K1V207)
  beta-D-fructose 1,6-bisphosphate = D-glyceraldehyde 3-phosphate + dihydroxyacetone phosphate [RHEA:14729]

Sub-pathway: D-glyceraldehyde 3-phosphate from glycerone phosphate
Step 1 of 1: triose-phosphate isomerase (EC 5.3.1.1). Genes: tpiA (GPX89_11865, A0A7K1UUU5)
  D-glyceraldehyde 3-phosphate = dihydroxyacetone phosphate [RHEA:18585]

Sub-pathway: pyruvate from D-glyceraldehyde 3-phosphate
Step 2 of 5: phosphoglycerate kinase (EC 2.7.2.3). Genes: pgk (GPX89_11860, A0A7K1UVM7)
  (2R)-3-phosphoglycerate + ATP = (2R)-3-phospho-glyceroyl phosphate + ADP [RHEA:14801]
Step 3 of 5: phosphoglycerate mutase (2,3-diphosphoglycerate-dependent) (EC 5.4.2.11); phosphoglycerate mutase (2,3-diphosphoglycerate-independent) (EC 5.4.2.12). Genes: gpmA (GPX89_41015, A0A7K1VBV9)
  (2R)-2-phosphoglycerate = (2R)-3-phosphoglycerate [RHEA:15901]
Step 4 of 5: phosphopyruvate hydratase (EC 4.2.1.11). Genes: eno (GPX89_31050, A0A7K1V4W5)
  (2R)-2-phosphoglycerate = phosphoenolpyruvate + H2O [RHEA:10164]
Step 5 of 5: pyruvate kinase (EC 2.7.1.40). Genes: pyk (GPX89_39175, A0A7K1VAY0)
  pyruvate + ATP = phosphoenolpyruvate + ADP + H(+) [RHEA:18157]

Not placed at a step:
Other members. Genes: GPX89_41985 (A0A7K1VBB2)
